A KEGG organism pathway
Organism: Xiashengella succiniciproducens (Prokaryotes > Bacteria > Bacteroidota > Xiashengella)
Projected from a reference pathway through KEGG orthologs, so not all of it need apply to this organism.

Reaction sequence 1:
Step 1: Pantothenate => D-4'-Phosphopantothenate. ATP + Pantothenate <=> ADP + D-4'-Phosphopantothenate (R03018, EC 2.7.1.33). Catalysed by type III pantothenate kinase: M9189_03530.
Step 2: D-4'-Phosphopantothenate => (R)-4'-Phosphopantothenoyl-L-cysteine. CTP + D-4'-Phosphopantothenate + L-Cysteine <=> CMP + Diphosphate + (R)-4'-Phosphopantothenoyl-L-cysteine (R04231, EC 6.3.2.5). Catalysed by phosphopantothenoylcysteine decarboxylase / phosphopantothenate---cysteine ligase: coaBC (M9189_08750).
Step 3: (R)-4'-Phosphopantothenoyl-L-cysteine => Pantetheine 4'-phosphate. (R)-4'-Phosphopantothenoyl-L-cysteine <=> Pantetheine 4'-phosphate + CO2 (R03269, EC 4.1.1.36). Catalysed by phosphopantothenoylcysteine decarboxylase / phosphopantothenate---cysteine ligase: coaBC.
Step 4: Pantetheine 4'-phosphate <=> Dephospho-CoA. ATP + Pantetheine 4'-phosphate <=> Diphosphate + Dephospho-CoA (R03035, EC 2.7.7.3). Catalysed by pantetheine-phosphate adenylyltransferase: coaD (M9189_01850).
Step 5: Dephospho-CoA => CoA. ATP + Dephospho-CoA <=> ADP + CoA (R00130, EC 2.7.1.24). Catalysed by dephospho-CoA kinase: coaE (M9189_08045).

Reaction sequence 2 (genes listed for only part of it):
Step 1: L-Valine <=> 3-Methyl-2-oxobutanoic acid. L-Valine + 2-Oxoglutarate <=> 3-Methyl-2-oxobutanoic acid + L-Glutamate (R01214, EC 2.6.1.42). Catalysed by branched-chain amino acid aminotransferase: M9189_00170, M9189_09345.
Step 2: 3-Methyl-2-oxobutanoic acid => 2-Dehydropantoate. 5,10-Methylenetetrahydrofolate + 3-Methyl-2-oxobutanoic acid + H2O <=> Tetrahydrofolate + 2-Dehydropantoate (R01226, EC 2.1.2.11). Catalysed by 3-methyl-2-oxobutanoate hydroxymethyltransferase: panB (M9189_03750).
Step 3: 2-Dehydropantoate <=> (R)-Pantoate. Reaction R02472. No gene is listed for this step.
Step 4: New starting compound: L-Aspartate => beta-Alanine. L-Aspartate <=> beta-Alanine + CO2 (R00489, EC 4.1.1.11). Catalysed by aspartate 1-decarboxylase: M9189_12440.
Step 5: (R)-Pantoate + beta-Alanine => Pantothenate. ATP + (R)-Pantoate + beta-Alanine <=> AMP + Diphosphate + Pantothenate (R02473, EC 6.3.2.1). Catalysed by pantoate--beta-alanine ligase: panC (M9189_12445).

Further reactions:
  3-Aminopropanal => beta-Alanine. 3-Aminopropanal + NAD+ + H2O <=> beta-Alanine + NADH + H+ (R00904, EC 1.2.1.3). Catalysed by aldehyde dehydrogenase (NAD+): M9189_07715.
  Acyl-carrier protein => Pantetheine 4'-phosphate + Apo-[acyl-carrier protein]. Acyl-carrier protein + H2O <=> Pantetheine 4'-phosphate + Apo-[acyl-carrier protein] (R01623, EC 3.1.4.14). Catalysed by acyl carrier protein phosphodiesterase: M9189_01710.
  Pyruvate => (S)-2-Acetolactate. (S)-2-Acetolactate + CO2 <=> 2 Pyruvate (R00226, EC 2.2.1.6). Catalysed by acetolactate synthase I/II/III large subunit: ilvB (M9189_00980); acetolactate synthase I/III small subunit: ilvN (M9189_00975).
  (S)-2-Acetolactate => (R)-2,3-Dihydroxy-3-methylbutanoate. (R)-2,3-Dihydroxy-3-methylbutanoate + NADP+ <=> (S)-2-Acetolactate + NADPH + H+ (R04439, EC 1.1.1.86). Catalysed by ketol-acid reductoisomerase: ilvC (M9189_00970).
  (R)-2,3-Dihydroxy-3-methylbutanoate => 3-Methyl-2-oxobutanoic acid. (R)-2,3-Dihydroxy-3-methylbutanoate <=> 3-Methyl-2-oxobutanoic acid + H2O (R04441, EC 4.2.1.9). Catalysed by dihydroxy-acid dehydratase: ilvD (M9189_00985), ilvD (M9189_04750).
  5,6-Dihydrouracil => 3-Ureidopropionate. 5,6-Dihydrouracil + H2O <=> 3-Ureidopropionate (R02269, EC 3.5.2.2). Catalysed by dihydropyrimidinase: M9189_07585.
  Pantetheine => Pantetheine 4'-phosphate. ATP + Pantetheine <=> ADP + Pantetheine 4'-phosphate (R02971, EC 2.7.1.33). Catalysed by type III pantothenate kinase: M9189_03530.
  N-((R)-Pantothenoyl)-L-cysteine => (R)-4'-Phosphopantothenoyl-L-cysteine. ATP + N-((R)-Pantothenoyl)-L-cysteine <=> ADP + (R)-4'-Phosphopantothenoyl-L-cysteine (R04391, EC 2.7.1.33). Catalysed by type III pantothenate kinase: M9189_03530.

This pathway is Pantothenate and CoA biosynthesis - Xiashengella succiniciproducens.
KEGG pathway alkq00770
Class: Metabolism > Metabolism of cofactors and vitamins

Modules complete in this genome:
  Valine/isoleucine biosynthesis, pyruvate => valine / 2-oxobutanoate => isoleucine (M00019)
  Coenzyme A biosynthesis, pantothenate => CoA (M00120)
